Pathway: Streptomycin biosynthesis - Pseudoalteromonas espejiana
KEGG pathway pea00521
Organism: Pseudoalteromonas espejiana (Prokaryotes > Bacteria > other Gammaproteobacteria > Pseudoalteromonas)
Projected from a reference pathway through KEGG orthologs, so not all of it need apply to this organism.
Class: Metabolism > Biosynthesis of other secondary metabolites

[dTDP-L-Rha biosynthesis, Glc-1P => dTDP-L-Rha (module M00793, partly present)]
1. D-Glucose 1-phosphate => dTDP-glucose. dTTP + D-Glucose 1-phosphate <=> Diphosphate + dTDP-glucose (R02328, EC 2.7.7.24). Catalysed by glucose-1-phosphate thymidylyltransferase: rfbA (PESP_a0463).
2. dTDP-glucose => dTDP-4-oxo-6-deoxy-D-glucose. dTDP-glucose <=> dTDP-4-oxo-6-deoxy-D-glucose + H2O (R06513, EC 4.2.1.46). Catalysed by dTDP-glucose 4,6-dehydratase: rfbB (PESP_a0462).
3. dTDP-4-oxo-6-deoxy-D-glucose => dTDP-4-dehydro-beta-L-rhamnose. Reaction R06514. No gene is listed for this step.
4. dTDP-4-dehydro-beta-L-rhamnose => dTDP-L-rhamnose. Reaction R02777. No gene is listed for this step.

[Further reactions]
- D-Glucose 1-phosphate <=> D-Glucose 6-phosphate (R08639, EC 5.4.2.2). Catalysed by phosphoglucomutase: pgm (PESP_a2050).
- 1D-myo-Inositol 3-phosphate => myo-Inositol. 1D-myo-Inositol 3-phosphate + H2O <=> myo-Inositol + Orthophosphate (R01187, EC 3.1.3.25). Catalysed by myo-inositol-1(or 4)-monophosphatase: suhB (PESP_a3477).
- D-Glucose => D-Glucose 6-phosphate. ATP + D-Glucose <=> ADP + D-Glucose 6-phosphate (R00299, EC 2.7.1.2). Catalysed by glucokinase: glk (PESP_a1692).
